Organism: Acinetobacter bereziniae LMG 1003 = CIP 70.12. Proteins placed by automatic annotation (unreviewed entries).

Member: anhydro-N-acetylmuramic acid kinase (EC 2.7.1.170). Genes: anmK (F938_04166, N9E6N2)
  1,6-anhydro-N-acetyl-beta-muramate + ATP + H2O = N-acetyl-D-muramate 6-phosphate + ADP + H(+) [RHEA:24952]

Pathway: 1,6-anhydro-N-acetylmuramate degradation (amino-sugar metabolism) in Acinetobacter bereziniae LMG 1003 = CIP 70.12.
